Organism: Ligilactobacillus ceti DSM 22408. Proteins placed by automatic annotation (unreviewed entries).

Member: glucose-1-phosphate adenylyltransferase (EC 2.7.7.27). Genes: glgC (IV53_GL001109, A0A0R2KUD9)
  alpha-D-glucose 1-phosphate + ATP + H(+) = ADP-alpha-D-glucose + diphosphate [RHEA:12120]
Member: starch synthase (EC 2.4.1.21). Genes: glgA (IV53_GL001107, A0A0R2KQX8)
  [(1->4)-alpha-D-glucosyl](n) + ADP-alpha-D-glucose = [(1->4)-alpha-D-glucosyl](n+1) + ADP + H(+) [RHEA:18189]
Other members. Genes: glgB (IV53_GL001110, A0A0R2KKS5)

Pathway: glycogen biosynthesis (glycan biosynthesis) in Ligilactobacillus ceti DSM 22408.
